Organism: Trifolium pratense
Source: MapMan bin assignment (PLAZA 5.0)

Genes assigned to this bin (1):
- TPR.G24500

MapMan bin: RNA processing > RNA surveillance > exosome complex > EXO9 core complex > component RRP43
Identifier: 16.4.1.1.4
Parent bin: RNA processing > RNA surveillance > exosome complex > EXO9 core complex
